AGORA2 Acinetobacter sp WC 141: Tryptophan metabolism
Organism: Acinetobacter sp WC 141
11 reactions and 22 genes.

1. Acetyl Coenzyme A C-Acetyltransferase, EC 2.3.1.9
   2 Acetyl-CoA <=> Acetoacetyl-CoA + Coenzyme A  (cytosol)
   Genes: (ACINWC141_RS07005 or ACINWC141_RS16195 or ACINWC141_RS06965 or ACINWC141_RS08280 or ACINWC141_RS01655) or (ACINWC141_RS13885 or ACINWC141_RS08280 or ACINWC141_RS06965 or ACINWC141_RS13685 or ACINWC141_RS10960 or ACINWC141_RS16195 or ACINWC141_RS01655 or ACINWC141_RS07005)

2. anthranilate synthase, EC 4.1.3.27
   chorismate + L-glutamine => anthranilate + L-glutamate + proton + Pyruvate  (cytosol)
   Genes: 903915.3.1571_2.peg or 903915.3.2864_1.peg

3. anthranilate phosphoribosyltransferase, EC 2.4.2.18
   anthranilate + 5-Phospho-alpha-D-ribose 1-diphosphate => Diphosphate + N-(5-Phospho-D-ribosyl)anthranilate  (cytosol)
   Genes: 903915.3.1575_5.peg

4. phosphoribosylanthranilate isomerase, EC 5.3.1.24
   N-(5-Phospho-D-ribosyl)anthranilate <=> 1-(2-Carboxyphenylamino)-1-deoxy-D-ribulose 5-phosphate  (cytosol)
   Genes: 903915.3.1398_6.peg

5. indole-3-glycerol-phosphate synthase, EC 4.1.1.48
   1-(2-Carboxyphenylamino)-1-deoxy-D-ribulose 5-phosphate + proton => C-(3-Indolyl)-glycerol 3-phosphate + Carbon dioxide + Water  (cytosol)
   Genes: 903915.3.1576_9.peg

6. tryptophan synthase (indoleglycerol phosphate), EC 4.2.1.20
   C-(3-Indolyl)-glycerol 3-phosphate + L-serine => Glyceraldehyde 3-phosphate + Water + L-tryptophan  (cytosol)
   Genes: 903915.3.1392_10.peg or 903915.3.1397_11.peg

7. (1S,2R)-1-C-(indol-3-yl)glycerol 3-phosphate, EC 4.2.1.20
   C-(3-Indolyl)-glycerol 3-phosphate <=> Glyceraldehyde 3-phosphate + Indole  (cytosol)
   Genes: ACINWC141_RS07085 and ACINWC141_RS07110

8. tryptophan synthase (indole), EC 4.2.1.122, 4.2.1.20
   Indole + L-serine => Water + L-tryptophan  (cytosol)
   Genes: ACINWC141_RS07085 and ACINWC141_RS07110

9. anthranilate synthase 2, EC 4.1.3.27
   chorismate + Ammonium => anthranilate + Water + proton + Pyruvate  (cytosol)
   Genes: ACINWC141_RS14560 and ACINWC141_RS08020

10. N-Formyl-L-Kynurenine Amidohydrolase, EC 3.5.1.9
   N-formyl-L-kynurenine + Water => L-kynurenine + Formate + proton  (cytosol)
   Genes: ACINWC141_RS15720

11. 3-Hydroxy-L-Kynurenine Hydrolase, EC 3.7.1.3
   Water + 3-hydroxy-L-kynurenine => 3-hydroxyanthranilate + L-alanine  (cytosol)
   Genes: ACINWC141_RS15710 or ACINWC141_RS08740

Genes: ACINWC141_RS07005, ACINWC141_RS16195, ACINWC141_RS06965, ACINWC141_RS08280, ACINWC141_RS01655, ACINWC141_RS13885, ACINWC141_RS13685, ACINWC141_RS10960, 903915.3.1575_5.peg, 903915.3.1571_2.peg, 903915.3.2864_1.peg, ACINWC141_RS14560, ACINWC141_RS08020, ACINWC141_RS15720, ACINWC141_RS15710, ACINWC141_RS08740, 903915.3.1576_9.peg, 903915.3.1398_6.peg, 903915.3.1392_10.peg, 903915.3.1397_11.peg, ACINWC141_RS07085, ACINWC141_RS07110